Pathway: Circadian entrainment - Nannospalax galili (Upper Galilee mountains blind mole rat)
KEGG pathway ngi04713
Organism: Nannospalax galili (Upper Galilee mountains blind mole rat) (Eukaryotes > Animals > Mammals > Rodents)
The steps and any description are KEGG's general ones. This genome's genes are matched to them by orthology.
Class: Organismal Systems > Environmental adaptation

Interactions and regulation (reference wiring, genes placed by orthology):
* Key: -> activation, -| inhibition, => induced expression, =| repressed expression, --- binding, -+- dissociation, ..> indirect effect, -/- lost interaction, ... state change.
* Itpr1/Itpr3 is linked to Nos1 and Calm1 group (Calm1, Calm3, Calm2, Calml4, Calml5, Calml3, Calml6, 103729208 [CALM]) via Calcium cation
* Calm1 group -> Camk2b group (Camk2b, Camk2g, Camk2d, Camk2a)
* Camk2b group -> Nos1 (phosphorylation)
* Camk2b group -> Mapk3/Mapk1 (indirect effect)
* Nos1 is linked to Mapk3/Mapk1 and Rasd1 via Nitric oxide
* Nos1 --- CUNH1orf226
* CUNH1orf226 --- Rasd1
* Rasd1 -> Gnai1 group (Gnai1, Gnai3, Gnai2, Gnao1, Gnb1, Gnb2, Gnb3, Gnb4, Gnb5, Gng2, Gng3, Gng4, Gng5, Gng7, Gng8, Gng10, Gng11, Gng12, Gng14, Gng13, Gngt1, Gngt2, 103724646 [GNAI], 108490535 [GNG10])
* Gnai1 group -> Mapk3/Mapk1 (indirect effect)
* Mapk3/Mapk1 -> Rps6ka5 (phosphorylation)
* Rps6ka5 -> Creb1 (phosphorylation)
* Creb1 => Per1/Per2/Per3; Fos
* Ryr1/Ryr3/103743548 [RYR2] is linked to Nos1 and Calm1 group via Calcium cation
* L-Glutamate is linked to Gria1 group (Gria1, Gria2, Gria3, Gria4) and Grin1 group (Grin1, Grin2a, Grin2b, Grin2c, Grin2d) (relation type not given)
* Grin1 group is linked to Nos1 and Calm1 group via Calcium cation
* Grin1 group -> Cacna1g/Cacna1h/Cacna1i (indirect effect)
* Cacna1g/Cacna1h/Cacna1i is linked to Nos1 and Calm1 group via Calcium cation
* Gria1 group -> Grin1 group (indirect effect)
* Grin1 group -> Cacna1c/Cacna1d (indirect effect)
* Cacna1c/Cacna1d is linked to Calm1 group and Nos1 via Calcium cation
* Nos1 is linked to Gucy1a2 group (Gucy1a2, Gucy1a1, Gucy1b1, 103727194 [GUCY1B]) via Nitric oxide
* Gucy1a2 group is linked to Prkg1/Prkg2 via 3',5'-Cyclic GMP
* Prkg1/Prkg2 -> Creb1 (indirect effect)
* Adcyap1 -> Adcyap1r1
* Adcyap1r1 -> Gnas group (Gnas, Gnb1, Gnb2, Gnb3, Gnb4, Gnb5, Gng2, Gng3, Gng4, Gng5, Gng7, Gng8, Gng10, Gng11, Gng12, Gng14, Gng13, Gngt1, Gngt2, 103741466 [GNAS], 108490535 [GNG10])
* Gnas group -> Adcy1 group (Adcy1, Adcy2, Adcy3, Adcy4, Adcy5, Adcy6, Adcy7, Adcy8, Adcy9, Adcy10)
* Adcy1 group is linked to Prkacb/Prkaca via 3',5'-Cyclic AMP
* Prkacb/Prkaca -> Creb1 (phosphorylation)
* Prkacb/Prkaca -> Rps6ka5 (indirect effect)
* Adcyap1r1 -> Gnas/103741466 [GNAS]
* Gnas/103741466 [GNAS] -> Adcy1 group
* Gnas/103741466 [GNAS] -+- Gnb1 group (Gnb1, Gnb2, Gnb3, Gnb4, Gnb5, Gng2, Gng3, Gng4, Gng5, Gng7, Gng8, Gng10, Gng11, Gng12, Gng14, Gng13, Gngt1, Gngt2, 108490535 [GNG10])
* Gnb1 group -> Mapk3/Mapk1 (indirect effect)
* Rasd1 -| Gnb1 group; Prkacb/Prkaca (indirect effect)
* Melatonin is linked to Mtnr1b and Mtnr1a (relation type not given)
* Mtnr1b -> Gnai3 group (Gnai1, Gnai3, Gnai2, Gnb1, Gnb2, Gnb3, Gnb4, Gnb5, Gng2, Gng3, Gng4, Gng5, Gng7, Gng8, Gng10, Gng11, Gng12, Gng14, Gng13, Gngt1, Gngt2, 103724646 [GNAI], 108490535 [GNG10]); Gnaq group (Gnaq, Gnb1, Gnb2, Gnb3, Gnb4, Gnb5, Gng2, Gng3, Gng4, Gng5, Gng7, Gng8, Gng10, Gng11, Gng12, Gng14, Gng13, Gngt1, Gngt2, 108490535 [GNG10])
* Gnai3 group -| Adcy1 group
* Gnaq group -> Plcb1/Plcb3/Plcb2
* Plcb1/Plcb3/Plcb2 is linked to Prkca/Prkcb/Prkcg via Diacylglycerol
* Mtnr1a -> Gnai3 group
* Gnai3 group -> Kcnj3 group (Kcnj3, Kcnj6, Kcnj9, Kcnj5)

Genes:
* Calm1 (103724616): calmodulin 1 [K02183]
* Calm3 (103724738): calmodulin 3 [K02183]
* Calm2 (103725745): calmodulin 2 [K02183]
* 103729208: calmodulin-alpha-like [K02183]
* Calml4 (103736816): calmodulin like 4 [K02183]
* Calml5 (103737133): calmodulin like 5 [K02183]
* Calml3 (103737134): calmodulin like 3 [K02183]
* Calml6 (103749800): calmodulin like 6 [K02183]
* Per2 (103733610): period circadian protein 2 [K02633]
* Prkca (103742202): protein kinase C alpha [K02677; EC 2.7.11.13]
* Mtnr1a (103750495): melatonin receptor 1A [K04285]
* Mtnr1b (103737922): melatonin receptor 1B [K04286]
* Prkacb (103728095): protein kinase cAMP-activated catalytic subunit beta [K04345; EC 2.7.11.11]
* Prkaca (103751850): protein kinase cAMP-activated catalytic subunit alpha [K04345; EC 2.7.11.11]
* Gng12 (103743355): G protein subunit gamma 12 [K04347]
* Gng14 (103751889): guanine nucleotide-binding protein G(I)/G(S)/G(O) subunit gamma-7 [K04347]
* Mapk3 (103726390): mitogen-activated protein kinase 3 [K04371; EC 2.7.11.24]
* Mapk1 (103741442): mitogen-activated protein kinase 1 [K04371; EC 2.7.11.24]
* Fos (103747342): Fos proto-oncogene, AP-1 transcription factor subunit [K04379]
* Rps6ka5 (103724612): ribosomal protein S6 kinase A5 [K04445; EC 2.7.11.1]
* Camk2b (103734983): calcium/calmodulin dependent protein kinase II beta [K04515; EC 2.7.11.17]
* Camk2g (103736933): calcium/calmodulin dependent protein kinase II gamma [K04515; EC 2.7.11.17]
* Camk2d (103743264): calcium/calmodulin dependent protein kinase II delta [K04515; EC 2.7.11.17]
* Camk2a (103747079): calcium/calmodulin dependent protein kinase II alpha [K04515; EC 2.7.11.17]
* Gnao1 (103749858): G protein subunit alpha o1 [K04534]
* Gnb1 (103749764): G protein subunit beta 1 [K04536]
* Gnb2 (103733509): G protein subunit beta 2 [K04537]
* Gnb4 (103738592): G protein subunit beta 4 [K04538]
* Gnb5 (103731407): G protein subunit beta 5 [K04539]
* Gng3 (103737671): G protein subunit gamma 3 [K04540]
* Gng4 (103745125): G protein subunit gamma 4 [K04541]
* Gng5 (103728101): G protein subunit gamma 5 [K04542]
* Gng7 (103737284): G protein subunit gamma 7 [K04543]
* Gng8 (103724710): G protein subunit gamma 8 [K04544]
* Gng10 (103732533): G protein subunit gamma 10 [K04545]
* 108490535: guanine nucleotide-binding protein G(I)/G(S)/G(O) subunit gamma-10 [K04545]
* Gng11 (103725218): G protein subunit gamma 11 [K04546]
* Gng13 (103752404): G protein subunit gamma 13 [K04547]
* Gngt1 (103725217): G protein subunit gamma transducin 1 [K04548]
* Gngt2 (103738360): G protein subunit gamma transducin 2 [K04549]
* Adcyap1r1 (103729454): ADCYAP receptor type I [K04587]
* 103724646: guanine nucleotide-binding protein G(i) subunit alpha-2-like [K04630]
* Gnai1 (103732220): G protein subunit alpha i1 [K04630]
* Gnai3 (103747835): G protein subunit alpha i3 [K04630]
* Gnai2 (103750163): G protein subunit alpha i2 [K04630]
* 103741466: neuroendocrine secretory protein 55 [K04632]
* Gnas (103741475): GNAS complex locus [K04632]
* Gnaq (103734421): guanine nucleotide-binding protein G(q) subunit alpha [K04634]
* Cacna1c (103739378): calcium voltage-gated channel subunit alpha1 C [K04850]
* Cacna1d (103749025): calcium voltage-gated channel subunit alpha1 D [K04851]
* Cacna1g (103738394): calcium voltage-gated channel subunit alpha1 G [K04854]
* Cacna1h (103752455): calcium voltage-gated channel subunit alpha1 H [K04855]
* Cacna1i (103748561): calcium voltage-gated channel subunit alpha1 I [K04856]
* Itpr1 (103751203): inositol 1,4,5-trisphosphate receptor type 1 [K04958]
* Itpr3 (103739696): inositol 1,4,5-trisphosphate receptor type 3 [K04960]
* Ryr1 (103750787): ryanodine receptor 1 [K04961]
* 103743548: ryanodine receptor 2-like [K04962]
* Ryr3 (103740528): ryanodine receptor 3 [K04963]
* Kcnj3 (103733966): potassium voltage-gated channel subfamily J member 3 [K04997]
* Kcnj5 (103740685): potassium voltage-gated channel subfamily J member 5 [K04999]
* Kcnj6 (103750100): potassium voltage-gated channel subfamily J member 6 [K05000]
* Kcnj9 (103740232): potassium voltage-gated channel subfamily J member 9 [K05002]
* Gria1 (103741511): glutamate ionotropic receptor AMPA type subunit 1 [K05197]
* Gria2 (103751007): glutamate ionotropic receptor AMPA type subunit 2 [K05198]
* Gria3 (103734852): glutamate ionotropic receptor AMPA type subunit 3 [K05199]
* Gria4 (103731319): glutamate ionotropic receptor AMPA type subunit 4 [K05200]
* Grin1 (103732604): glutamate ionotropic receptor NMDA type subunit 1 [K05208]
* Grin2a (103731589): glutamate ionotropic receptor NMDA type subunit 2A [K05209]
* Grin2b (103737584): glutamate ionotropic receptor NMDA type subunit 2B [K05210]
* Grin2c (103732757): glutamate ionotropic receptor NMDA type subunit 2C [K05211]
* Grin2d (103743747): glutamate ionotropic receptor NMDA type subunit 2D [K05212]
* Adcyap1 (103728966): adenylate cyclase activating polypeptide 1 [K05262]
* Plcb1 (103735195): phospholipase C beta 1 [K05858; EC 3.1.4.11]
* Plcb3 (103738797): phospholipase C beta 3 [K05858; EC 3.1.4.11]
* Plcb2 (103741502): phospholipase C beta 2 [K05858; EC 3.1.4.11]
* Creb1 (103744440): cAMP responsive element binding protein 1 [K05870]
* Prkg1 (103732508): protein kinase, cGMP-dependent, type I [K07376; EC 2.7.11.12]
* Gnb3 (103727502): G protein subunit beta 3 [K07825]
* Gng2 (103739246): G protein subunit gamma 2 [K07826]
* Rasd1 (103724844): RAS, dexamethasone-induced Ras-related protein 1 [K07843]
* Adcy1 (103741433): adenylate cyclase 1 [K08041; EC 4.6.1.1]
* Adcy2 (103735350): adenylate cyclase 2 [K08042; EC 4.6.1.1]
* Adcy3 (103746460): adenylate cyclase 3 [K08043; EC 4.6.1.1]
* Adcy4 (103739411): adenylate cyclase 4 [K08044; EC 4.6.1.1]
* Adcy5 (103741989): adenylate cyclase 5 [K08045; EC 4.6.1.1]
* Adcy6 (103750558): adenylate cyclase 6 [K08046; EC 4.6.1.1]
* Adcy7 (103730120): adenylate cyclase 7 [K08047; EC 4.6.1.1]
* Adcy8 (103743923): adenylate cyclase 8 [K08048; EC 4.6.1.1]
* Adcy9 (103744458): adenylate cyclase 9 [K08049; EC 4.6.1.1]
* Adcy10 (103731060): adenylate cyclase 10, soluble [K11265; EC 4.6.1.1]
* Gucy1a2 (103731324): guanylate cyclase 1 soluble subunit alpha 2 [K12318; EC 4.6.1.2]
* Gucy1a1 (103751001): guanylate cyclase 1 soluble subunit alpha [K12318; EC 4.6.1.2]
* 103727194: guanylate cyclase soluble subunit beta-2-like [K12319; EC 4.6.1.2]
* Gucy1b1 (103751002): guanylate cyclase 1 soluble subunit beta [K12319; EC 4.6.1.2]
* Nos1 (103745523): nitric oxide synthase 1 [K13240; EC 1.14.13.39]
* CUNH1orf226 (103746783): chromosome unknown C1orf226 homolog [K16513]
* Prkg2 (103735969): protein kinase, cGMP-dependent, type II [K19477; EC 2.7.11.12]
* Prkcb (103746928): protein kinase C beta [K19662; EC 2.7.11.13]
* Prkcg (103729666): protein kinase C gamma [K19663; EC 2.7.11.13]
* Per1 (103752098): period circadian protein 1 [K21944]
* Per3 (103725154): period circadian protein 3 [K21945]
